ABC transporters - Streptomyces harbinensis
KEGG pathway shar02010
Organism: Streptomyces harbinensis (Prokaryotes > Bacteria > Actinomycetota > Streptomyces)
Genes are placed on KEGG's reference pathway by orthology. The organism may not use every step.
Only part of this genome's gene assignments is listed here.
Class: Environmental Information Processing > Membrane transport

Interactions and regulation (reference wiring, genes placed by orthology):
  Orthophosphate is linked to the complex of pstB/HUT13_15840 [pstB] + pstA + pstC + pstS (relation type not given).
  Teichoic acid is linked to HUT13_25485 [tagH] (relation type not given).
  Alkanesulfonate is linked to HUT13_23460 [ssuB] (relation type not given).
  Thiamine is linked to HUT13_22170 [thiQ] (relation type not given).
  Fe3+ is linked to the complex of HUT13_03565 [afuC] + HUT13_03555 [afuA] (relation type not given).
  Molybdate is linked to modA (relation type not given).
  L-Glutamate is linked to HUT13_22640 [gluA] (relation type not given).
  Maltose/Maltodextrin is linked to ugpC (relation type not given).
  Betaine/Choline/L-Proline is linked to the complex of HUT13_12160 [opuA] + HUT13_12175 [opuC] (relation type not given).
  Galactose oligosaccharide/Cyclomaltodextrin/Maltodextrin is linked to ugpC (relation type not given).
  Melibiose/Raffinose/Isomaltotriose is linked to ugpC (relation type not given).
  Mannitol/D-Sorbitol is linked to ugpC (relation type not given).
  Urea is linked to the complex of urtE + urtD + urtC + urtB + HUT13_03705 [urtA] (relation type not given).
  Sucrose/Maltose/alpha,alpha-Trehalose is linked to the complex of ugpC + HUT13_11200 [aglF] (relation type not given).
  Aldotetraouronic acid is linked to the complex of HUT13_22280 [lplC] + HUT13_22275 [lplB] (relation type not given).
  Oligopeptide is linked to the complex of HUT13_18275 [oppC] + HUT13_18240 [oppA] (relation type not given).
  N-Acetyl-D-glucosamine is linked to ngcE (relation type not given).
  Cellobiose is linked to ugpC (relation type not given).
  alpha-1,5-L-Arabinobiose/alpha-1,5-L-Arabinotriose/alpha-1,5-L-Arabinotetraose is linked to ugpC (relation type not given).
  Chitobiose is linked to the complex of HUT13_19900 [dasC] + ugpC (relation type not given).
  Xylobiose is linked to HUT13_07890 [bxlG] (relation type not given).
  Coelichelin/Fe-enterobactin is linked to the complex of HUT13_00325 [fagD]/HUT13_18830 [fagD] + HUT13_00320 [fepD]/HUT13_08660 [fepD] + HUT13_08670 [fepC]/HUT13_18845 [fepC]/HUT13_25900 [fepC] + HUT13_08665 [fepG]/HUT13_18840 [fepG] (relation type not given).
  Fe(III)hydroxamate is linked to HUT13_01175 [fhuC] (relation type not given).
  D-Glucose/D-Mannose is linked to ugpC (relation type not given).
  Zinc cation is linked to the complex of HUT13_08010 [znuC] + HUT13_08005 [znuA] (relation type not given).
  D-Xylose is linked to HUT13_23265 [xylG]/HUT13_24745 [xylG] (relation type not given).
  AI-2/D-Ribose/D-Xylose is linked to HUT13_13225 [rbsA] (relation type not given).
  Biotin is linked to HUT13_10440 [bioY] (relation type not given).
  D-Rhamnose is linked to the complex of HUT13_01750 [rhaT] + rhaS (relation type not given).
  Biotin is linked to HUT13_10440 [bioY] (relation type not given).

Genes:
  HUT13_03565: ABC transporter ATP-binding protein [K02010; EC 7.2.2.7]
  HUT13_03555: ABC transporter substrate-binding protein [K02012]
  modA (HUT13_18605): molybdate transport system substrate-binding protein [K02020]
  HUT13_15840: phosphate ABC transporter ATP-binding protein [K02036; EC 7.3.2.1]
  pstB (HUT13_16420): phosphate ABC transporter ATP-binding protein [K02036; EC 7.3.2.1]
  pstB (HUT13_16445): phosphate ABC transporter ATP-binding protein [K02036; EC 7.3.2.1]
  pstC (HUT13_15830): phosphate transport system permease protein [K02037]
  pstC (HUT13_16435): phosphate transport system permease protein [K02037]
  pstA (HUT13_15835): phosphate transport system permease protein [K02038]
  pstA (HUT13_16440): phosphate transport system permease protein [K02038]
  pstS (HUT13_15825): phosphate transport system substrate-binding protein [K02040]
  pstS (HUT13_16430): phosphate transport system substrate-binding protein [K02040]
  HUT13_22170: ABC transporter ATP-binding protein [K02062; EC 7.6.2.15]
  HUT13_10440: biotin transporter BioY [K03523]
  HUT13_12175: ABC transporter substrate-binding protein [K05845]
  HUT13_12160: ATP-binding cassette domain-containing protein [K05847; EC 7.6.2.9]
  HUT13_25485: ABC transporter ATP-binding protein [K09693; EC 7.5.2.4]
  HUT13_11155: ABC transporter permease [K09811]
  ftsE (HUT13_11160): cell division transport system ATP-binding protein [K09812]
  HUT13_08005: zinc ABC transporter substrate-binding protein [K09815]
  HUT13_08010: ATP-binding cassette domain-containing protein [K09817; EC 7.2.2.20]
  HUT13_22640: amino acid ABC transporter ATP-binding protein [K10008; EC 7.4.2.1]
  ugpC (HUT13_16205): sn-glycerol-3-phosphate ABC transporter ATP-binding protein UgpC [K10112; EC 7.5.2.-]
  ngcE (HUT13_23240): N-acetylglucosamine transport system substrate-binding protein [K10200]
  HUT13_11200: ABC transporter permease subunit [K10233]
  HUT13_13225: sugar ABC transporter ATP-binding protein [K10441; EC 7.5.2.7]
  HUT13_23265: sugar ABC transporter ATP-binding protein [K10545; EC 7.5.2.10]
  HUT13_24745: sugar ABC transporter ATP-binding protein [K10545; EC 7.5.2.10]
  HUT13_07435: ATP-binding cassette domain-containing protein [K10548; EC 7.5.2.-]
  rhaS (HUT13_01735): rhamnose transport system substrate-binding protein [K10559]
  HUT13_01750: sugar ABC transporter ATP-binding protein [K10562; EC 7.5.2.-]
  HUT13_01175: ABC transporter ATP-binding protein [K10829; EC 7.2.2.16]
  HUT13_03705: substrate-binding domain-containing protein [K11959]
  urtB (HUT13_03695): urea transport system permease protein [K11960]
  urtC (HUT13_03690): urea transport system permease protein [K11961]
  urtD (HUT13_03685): urea transport system ATP-binding protein [K11962]
  urtE (HUT13_03680): urea transport system ATP-binding protein [K11963]
  HUT13_23460: ABC transporter ATP-binding protein [K15555; EC 7.6.2.14]
  HUT13_18240: ABC transporter substrate-binding protein [K15580]
  HUT13_18275: ABC transporter permease [K15582]
  cydD (HUT13_13695): ATP-binding cassette, subfamily C, bacterial CydCD [K16014]
  HUT13_22275: sugar ABC transporter permease [K17319]
  HUT13_22280: carbohydrate ABC transporter permease [K17320]
  HUT13_07890: carbohydrate ABC transporter permease [K17328]
  HUT13_19900: carbohydrate ABC transporter permease [K17331]
  HUT13_00320: iron ABC transporter permease [K23186]
  HUT13_08660: iron chelate uptake ABC transporter family permease subunit [K23186]
  HUT13_08665: iron chelate uptake ABC transporter family permease subunit [K23187]
  HUT13_18840: iron chelate uptake ABC transporter family permease subunit [K23187]
  HUT13_08670: ABC transporter ATP-binding protein [K23188; EC 7.2.2.17, 7.2.2.-]
  HUT13_18845: ABC transporter ATP-binding protein [K23188; EC 7.2.2.17, 7.2.2.-]
  HUT13_25900: ABC transporter ATP-binding protein [K23188; EC 7.2.2.17, 7.2.2.-]
  HUT13_00325: iron-siderophore ABC transporter substrate-binding protein [K25286]
  HUT13_18830: iron-siderophore ABC transporter substrate-binding protein [K25286]
